Organism: Penicillium solitum. Proteins placed by automatic annotation (unreviewed entries).

Member: UDP-N-acetylglucosamine--dolichyl-phosphate N-acetylglucosaminephosphotransferase (EC 2.7.8.15). Genes: PENSOL_c048G03793 (A0A1V6QSD3)
  a di-trans,poly-cis-dolichyl phosphate + UDP-N-acetyl-alpha-D-glucosamine = an N-acetyl-alpha-D-glucosaminyl-diphospho-di-trans,poly-cis-dolichol + UMP [RHEA:13289]
Member: dolichyldiphosphatase (EC 3.6.1.43). Genes: PENSOL_c009G01274 (A0A1V6RAE8)
  a di-trans,poly-cis-dolichyl diphosphate + H2O = a di-trans,poly-cis-dolichyl phosphate + phosphate + H(+) [RHEA:14385]
Member: dolichyl-phosphate-mannose--protein mannosyltransferase (EC 2.4.1.109). Genes: PENSOL_c035G10226 (A0A1V6QV81), PENSOL_c024G05912 (A0A1V6R0J2), PENSOL_c001G07354 (A0A1V6RQU8)
  a di-trans,poly-cis-dolichyl beta-D-mannosyl phosphate + L-seryl-[protein] = 3-O-(alpha-D-mannosyl)-L-seryl-[protein] + a di-trans,poly-cis-dolichyl phosphate + H(+) [RHEA:17377]
  a di-trans,poly-cis-dolichyl beta-D-mannosyl phosphate + L-threonyl-[protein] = 3-O-(alpha-D-mannosyl)-L-threonyl-[protein] + a di-trans,poly-cis-dolichyl phosphate + H(+) [RHEA:53396]
Member: dolichyl-phosphate beta-D-mannosyltransferase (EC 2.4.1.83). Genes: PENSOL_c030G08374 (A0A1V6QX18)
  a di-trans,poly-cis-dolichyl phosphate + GDP-alpha-D-mannose = a di-trans,poly-cis-dolichyl beta-D-mannosyl phosphate + GDP [RHEA:21184]
Member: dolichyl-diphosphooligosaccharide--protein glycotransferase (EC 2.4.99.18). Genes: PENSOL_c067G06202 (A0A1V6QIZ8)
  a di-trans,poly-cis-dolichyl diphosphooligosaccharide + L-asparaginyl-[protein] = N(4)-(oligosaccharide-(1->4)-N-acetyl-beta-D-glucosaminyl-(1->4)-N-acetyl-beta-D-glucosaminyl)-L-asparaginyl-[protein] + a di-trans,poly-cis-dolichyl diphosphate + H(+) [RHEA:22980]
Member: GDP-Man:Man2GlcNAc2-PP-dolichol alpha-1,6-mannosyltransferase (EC 2.4.1.257); GDP-Man:Man1GlcNAc2-PP-dolichol alpha-1,3-mannosyltransferase (EC 2.4.1.132). Genes: PENSOL_c017G11816 (A0A1V6R3G5)
  an alpha-D-Man-(1->3)-beta-D-Man-(1->4)-beta-D-GlcNAc-(1->4)-alpha-D-GlcNAc-diphospho-di-trans,poly-cis-dolichol + GDP-alpha-D-mannose = an alpha-D-Man-(1->3)-[alpha-D-Man-(1->6)]-beta-D-Man-(1->4)-beta-D-GlcNAc-(1->4)-alpha-D-GlcNAc-diphospho-di-trans,poly-cis-dolichol + GDP + H(+) [RHEA:29519]
  a beta-D-Man-(1->4)-beta-D-GlcNAc-(1->4)-alpha-D-GlcNAc-diphospho-di-trans,poly-cis-dolichol + GDP-alpha-D-mannose = an alpha-D-Man-(1->3)-beta-D-Man-(1->4)-beta-D-GlcNAc-(1->4)-alpha-D-GlcNAc-diphospho-di-trans,poly-cis-dolichol + GDP + H(+) [RHEA:29515]
Member: GDP-Man:Man3GlcNAc2-PP-dolichol alpha-1,2-mannosyltransferase (EC 2.4.1.131). Genes: PENSOL_c012G08939 (A0A1V6R785)
  an alpha-D-Man-(1->3)-[alpha-D-Man-(1->6)]-beta-D-Man-(1->4)-beta-D-GlcNAc-(1->4)-alpha-D-GlcNAc-diphospho-di-trans,poly-cis-dolichol + 2 GDP-alpha-D-mannose = an alpha-D-Man-(1->2)-alpha-D-Man-(1->2)-alpha-D-Man-(1->3)-[alpha-D-Man-(1->6)]-beta-D-Man-(1->4)-beta-D-GlcNAc-(1->4)-alpha-D-GlcNAc-diphospho-di-trans,poly-cis-dolichol + 2 GDP + 2 H(+) [RHEA:29523]
Member: dolichyl-P-Man:Man5GlcNAc2-PP-dolichol alpha-1,3-mannosyltransferase (EC 2.4.1.258). Genes: PENSOL_c017G06279 (A0A1V6R3U5)
  an alpha-D-Man-(1->2)-alpha-D-Man-(1->2)-alpha-D-Man-(1->3)-[alpha-D-Man-(1->6)]-beta-D-Man-(1->4)-beta-D-GlcNAc-(1->4)-alpha-D-GlcNAc-diphospho-di-trans,poly-cis-dolichol + a di-trans,poly-cis-dolichyl beta-D-mannosyl phosphate = an alpha-D-Man-(1->2)-alpha-D-Man-(1->2)-alpha-D-Man-(1->3)-[alpha-D-Man-(1->3)-alpha-D-Man-(1->6)]-beta-D-Man-(1->4)-beta-D-GlcNAc-(1->4)-alpha-D-GlcNAc-diphospho-di-trans,poly-cis-dolichol + a di-trans,poly-cis-dolichyl phosphate + H(+) [RHEA:29527]
Member: dolichyl-P-Man:Man7GlcNAc2-PP-dolichol alpha-1,6-mannosyltransferase (EC 2.4.1.260). Genes: PENSOL_c003G05182 (A0A1V6RKT9)
  an alpha-D-Man-(1->2)-alpha-D-Man-(1->2)-alpha-D-Man-(1->3)-[alpha-D-Man-(1->2)-alpha-D-Man-(1->3)-alpha-D-Man-(1->6)]-beta-D-Man-(1->4)-beta-D-GlcNAc-(1->4)-alpha-D-GlcNAc-diphospho-di-trans,poly-cis-dolichol + a di-trans,poly-cis-dolichyl beta-D-mannosyl phosphate = an alpha-D-Man-(1->2)-alpha-D-Man-(1->2)-alpha-D-Man-(1->3)-[alpha-D-Man-(1->2)-alpha-D-Man-(1->3)-[alpha-D-Man-(1->6)]-alpha-D-Man-(1->6)]-beta-D-Man-(1->4)-beta-D-GlcNAc-(1->4)-alpha-D-GlcNAc-diphospho-di-trans,poly-cis-dolichol + a di-trans,poly-cis-dolichyl phosphate + H(+) [RHEA:29535]
Member: dolichyl-P-Glc:Glc2Man9GlcNAc2-PP-dolichol alpha-1,2-glucosyltransferase (EC 2.4.1.256). Genes: PENSOL_c048G03909 (A0A1V6QRL6)
  an alpha-D-Glc-(1->3)-alpha-D-Glc-(1->3)-alpha-D-Man-(1->2)-alpha-D-Man-(1->2)-alpha-D-Man-(1->3)-[alpha-D-Man-(1->2)-alpha-D-Man-(1->3)-[alpha-D-Man-(1->2)-alpha-D-Man-(1->6)]-alpha-D-Man-(1->6)]-beta-D-Man-(1->4)-beta-D-GlcNAc-(1->4)-alpha-D-GlcNAc-diphospho-di-trans,poly-cis-dolichol + a di-trans,poly-cis-dolichyl beta-D-glucosyl phosphate = a alpha-D-Glc-(1->2)-alpha-D-Glc-(1->3)-alpha-D-Glc-(1->3)-alpha-D-Man-(1->2)-alpha-D-Man-(1->2)-alpha-D-Man-(1->3)-[alpha-D-Man-(1->2)-alpha-D-Man-(1->3)-[alpha-D-Man-(1->2)-alpha-D-Man-(1->6)]-alpha-D-Man-(1->6)]-beta-D-Man-(1->4)-beta-D-GlcNAc-(1->4)-alpha-D-GlcNAc-diphospho-di-trans,poly-cis-dolichol + a di-trans,poly-cis-dolichyl phosphate + H(+) [RHEA:29543]
Member: dolichyl-P-Glc:Glc1Man9GlcNAc2-PP-dolichol alpha-1,3-glucosyltransferase (EC 2.4.1.265). Genes: PENSOL_c010G03181 (A0A1V6R976)
  an alpha-D-Glc-(1->3)-alpha-D-Man-(1->2)-alpha-D-Man-(1->2)-alpha-D-Man-(1->3)-[alpha-D-Man-(1->2)-alpha-D-Man-(1->3)-[alpha-D-Man-(1->2)-alpha-D-Man-(1->6)]-alpha-D-Man-(1->6)]-beta-D-Man-(1->4)-beta-D-GlcNAc-(1->4)-alpha-D-GlcNAc-diphospho-di-trans,poly-cis-dolichol + a di-trans,poly-cis-dolichyl beta-D-glucosyl phosphate = an alpha-D-Glc-(1->3)-alpha-D-Glc-(1->3)-alpha-D-Man-(1->2)-alpha-D-Man-(1->2)-alpha-D-Man-(1->3)-[alpha-D-Man-(1->2)-alpha-D-Man-(1->3)-[alpha-D-Man-(1->2)-alpha-D-Man-(1->6)]-alpha-D-Man-(1->6)]-beta-D-Man-(1->4)-beta-D-GlcNAc-(1->4)-alpha-D-GlcNAc-diphospho-di-trans,poly-cis-dolichol + a di-trans,poly-cis-dolichyl phosphate + H(+) [RHEA:31307]
Member: ditrans,polycis-polyprenyl diphosphate synthase [(2E,6E)-farnesyl diphosphate specific] (EC 2.5.1.87). Genes: PENSOL_c016G11540 (A0A1V6R503)
  n isopentenyl diphosphate + (2E,6E)-farnesyl diphosphate = a di-trans,poly-cis-polyprenyl diphosphate + n diphosphate [RHEA:53008]
Member: mannosyl-oligosaccharide 1,2-alpha-mannosidase (EC 3.2.1.113). Genes: PENSOL_c038G07881 (A0A1V6QU22)
  N(4)-(alpha-D-Man-(1->2)-alpha-D-Man-(1->2)-alpha-D-Man-(1->3)-[alpha-D-Man-(1->2)-alpha-D-Man-(1->3)-[alpha-D-Man-(1->2)-alpha-D-Man-(1->6)]-alpha-D-Man-(1->6)]-beta-D-Man-(1->4)-beta-D-GlcNAc-(1->4)-beta-D-GlcNAc)-L-asparaginyl-[protein] (N-glucan mannose isomer 9A1,2,3B1,2,3) + 4 H2O = N(4)-(alpha-D-Man-(1->3)-[alpha-D-Man-(1->3)-[alpha-D-Man-(1->6)]-alpha-D-Man-(1->6)]-beta-D-Man-(1->4)-beta-D-GlcNAc-(1->4)-beta-D-GlcNAc)-L-asparaginyl-[protein] (N-glucan mannose isomer 5A1,2) + 4 beta-D-mannose [RHEA:56008]
  N(4)-(alpha-D-Man-(1->2)-alpha-D-Man-(1->2)-alpha-D-Man-(1->3)-[alpha-D-Man-(1->3)-[alpha-D-Man-(1->2)-alpha-D-Man-(1->6)]-alpha-D-Man-(1->6)]-beta-D-Man-(1->4)-beta-D-GlcNAc-(1->4)-beta-D-GlcNAc)-L-asparaginyl-[protein] (N-glucan mannose isomer 8A1,2,3B1,3) + 3 H2O = N(4)-(alpha-D-Man-(1->3)-[alpha-D-Man-(1->3)-[alpha-D-Man-(1->6)]-alpha-D-Man-(1->6)]-beta-D-Man-(1->4)-beta-D-GlcNAc-(1->4)-beta-D-GlcNAc)-L-asparaginyl-[protein] (N-glucan mannose isomer 5A1,2) + 3 beta-D-mannose [RHEA:56028]
Member: mannosyl-oligosaccharide 1,2-alpha-mannosidase (EC 3.2.1.113). Genes: PENSOL_c012G10410 (A0A1V6R7K8)
  N(4)-(alpha-D-Man-(1->2)-alpha-D-Man-(1->2)-alpha-D-Man-(1->3)-[alpha-D-Man-(1->3)-[alpha-D-Man-(1->2)-alpha-D-Man-(1->6)]-alpha-D-Man-(1->6)]-beta-D-Man-(1->4)-beta-D-GlcNAc-(1->4)-beta-D-GlcNAc)-L-asparaginyl-[protein] (N-glucan mannose isomer 8A1,2,3B1,3) + 3 H2O = N(4)-(alpha-D-Man-(1->3)-[alpha-D-Man-(1->3)-[alpha-D-Man-(1->6)]-alpha-D-Man-(1->6)]-beta-D-Man-(1->4)-beta-D-GlcNAc-(1->4)-beta-D-GlcNAc)-L-asparaginyl-[protein] (N-glucan mannose isomer 5A1,2) + 3 beta-D-mannose [RHEA:56028]
  N(4)-(alpha-D-Man-(1->2)-alpha-D-Man-(1->2)-alpha-D-Man-(1->3)-[alpha-D-Man-(1->2)-alpha-D-Man-(1->3)-[alpha-D-Man-(1->2)-alpha-D-Man-(1->6)]-alpha-D-Man-(1->6)]-beta-D-Man-(1->4)-beta-D-GlcNAc-(1->4)-beta-D-GlcNAc)-L-asparaginyl-[protein] (N-glucan mannose isomer 9A1,2,3B1,2,3) + 4 H2O = N(4)-(alpha-D-Man-(1->3)-[alpha-D-Man-(1->3)-[alpha-D-Man-(1->6)]-alpha-D-Man-(1->6)]-beta-D-Man-(1->4)-beta-D-GlcNAc-(1->4)-beta-D-GlcNAc)-L-asparaginyl-[protein] (N-glucan mannose isomer 5A1,2) + 4 beta-D-mannose [RHEA:56008]
Member: polyprenal reductase (EC 1.3.1.94). Genes: PENSOL_c089G10115 (A0A1V6QB19)
  a di-trans,poly-cis-dolichal + NADP(+) = a di-trans,poly-cis-polyprenal + NADPH + H(+) [RHEA:80727]
Other members. Genes: PENSOL_c060G00394 (A0A1V6QLT8), PENSOL_c059G01601 (A0A1V6QMZ6), PENSOL_c055G09396 (A0A1V6QQ90), PENSOL_c046G06795 (A0A1V6QRW9), PENSOL_c028G01091 (A0A1V6QY02), PENSOL_c008G05043 (A0A1V6RC68), PENSOL_c007G05799 (A0A1V6RCU9), PENSOL_c005G01351 (A0A1V6RGQ5), PENSOL_c005G01898 (A0A1V6RHU4), PENSOL_c003G10405 (A0A1V6RJR7), PENSOL_c002G04229 (A0A1V6RKW4), PENSOL_c001G08661 (A0A1V6RQI5)

Pathway: protein glycosylation (protein modification) in Penicillium solitum.
